# C5-Branched dibasic acid metabolism - Streptomyces solicamelliae
KEGG pathway ssoc00660
Organism: Streptomyces solicamelliae (Prokaryotes > Bacteria > Actinomycetota > Streptomyces)
Genes are placed on KEGG's reference pathway by orthology. The organism may not use every step.
Class: Metabolism > Carbohydrate metabolism

Isoleucine biosynthesis, pyruvate => 2-oxobutanoate (module M00535, partly present)
1) Pyruvate => (R)-2-Methylmalate. Reaction R07399. No gene is listed for this step.
2) (R)-2-Methylmalate <=> 2-Methylmaleate. (R)-2-Methylmalate <=> 2-Methylmaleate + H2O (R03896, EC 4.2.1.35). Catalysed by 3-isopropylmalate/(R)-2-methylmalate dehydratase large subunit: leuC (ABZO31_24100); 3-isopropylmalate/(R)-2-methylmalate dehydratase small subunit: leuD (ABZO31_24105).
3) 2-Methylmaleate <=> D-erythro-3-Methylmalate. 2-Methylmaleate + H2O <=> D-erythro-3-Methylmalate (R03898, EC 4.2.1.35). Catalysed by 3-isopropylmalate/(R)-2-methylmalate dehydratase large subunit: leuC; 3-isopropylmalate/(R)-2-methylmalate dehydratase small subunit: leuD.
4) D-erythro-3-Methylmalate <=> 2-Oxobutanoate. 2-Oxobutanoate + CO2 + NADH + H+ <=> D-erythro-3-Methylmalate + NAD+ (R00994, EC 1.1.1.85). Catalysed by 3-isopropylmalate dehydrogenase: ABZO31_23905.

Further reactions
  Pyruvate => (S)-2-Acetolactate. (S)-2-Acetolactate + CO2 <=> 2 Pyruvate (R00226, EC 2.2.1.6). Catalysed by acetolactate synthase I/II/III large subunit: ABZO31_11500, ABZO31_23825; acetolactate synthase I/III small subunit: ilvN (ABZO31_23830).
  Itaconate <=> Itaconyl-CoA. ATP + Itaconate + CoA <=> ADP + Orthophosphate + Itaconyl-CoA (R02404, EC 6.2.1.5). Catalysed by succinyl-CoA synthetase alpha subunit: sucD (ABZO31_20300); succinyl-CoA synthetase beta subunit: sucC (ABZO31_20295).
  Itaconyl-CoA <=> Itaconate. Succinyl-CoA + Itaconate <=> Succinate + Itaconyl-CoA (R02407, EC 2.8.3.-). Catalysed by itaconate CoA-transferase: ABZO31_06155.
  (S)-2-Methylmalate <=> (3S)-Citramalyl-CoA. Succinyl-CoA + (S)-2-Methylmalate <=> Succinate + (3S)-Citramalyl-CoA (R03154, EC 2.8.3.22). Catalysed by itaconate CoA-transferase: ABZO31_06155.
